# Purine metabolism - Aeromicrobium yanjiei
KEGG pathway aef00230
Organism: Aeromicrobium yanjiei (Prokaryotes > Bacteria > Actinomycetota > Aeromicrobium)
The steps and any description are KEGG's general ones. This genome's genes are matched to them by orthology.
Class: Metabolism > Nucleotide metabolism

De novo purine biosynthesis, PRPP + glutamine => IMP (module M00048, complete in this genome)
Step 1: 5-Phospho-alpha-D-ribose 1-diphosphate + L-Glutamine => 5-Phosphoribosylamine. 5-Phosphoribosylamine + Diphosphate + L-Glutamate <=> L-Glutamine + 5-Phospho-alpha-D-ribose 1-diphosphate + H2O (R01072, EC 2.4.2.14). Catalysed by amidophosphoribosyltransferase: GEV26_02025.
Step 2: 5-Phosphoribosylamine => 5'-Phosphoribosylglycinamide. ATP + 5-Phosphoribosylamine + Glycine <=> ADP + Orthophosphate + 5'-Phosphoribosylglycinamide (R04144, EC 6.3.4.13). Catalysed by phosphoribosylamine---glycine ligase: purD (GEV26_01890).
Step 3: 5'-Phosphoribosylglycinamide => 5'-Phosphoribosyl-N-formylglycinamide. 10-Formyltetrahydrofolate + 5'-Phosphoribosylglycinamide <=> Tetrahydrofolate + 5'-Phosphoribosyl-N-formylglycinamide (R04325, EC 2.1.2.2). Catalysed by phosphoribosylglycinamide formyltransferase 1: GEV26_14480.
Step 4: 5'-Phosphoribosyl-N-formylglycinamide => 2-(Formamido)-N1-(5'-phosphoribosyl)acetamidine. ATP + 5'-Phosphoribosyl-N-formylglycinamide + L-Glutamine + H2O <=> ADP + Orthophosphate + 2-(Formamido)-N1-(5'-phosphoribosyl)acetamidine + L-Glutamate (R04463, EC 6.3.5.3). Catalysed by phosphoribosylformylglycinamidine synthase subunit PurS: purS (GEV26_01920); phosphoribosylformylglycinamidine synthase subunit PurQ / glutaminase: purQ (GEV26_01925); phosphoribosylformylglycinamidine synthase subunit PurL: purL (GEV26_01995).
Step 5: 2-(Formamido)-N1-(5'-phosphoribosyl)acetamidine => Aminoimidazole ribotide. ATP + 2-(Formamido)-N1-(5'-phosphoribosyl)acetamidine <=> ADP + Orthophosphate + Aminoimidazole ribotide (R04208, EC 6.3.3.1). Catalysed by phosphoribosylformylglycinamidine cyclo-ligase: GEV26_02030.
Step 6: Aminoimidazole ribotide => 5-Carboxyamino-1-(5-phospho-D-ribosyl)imidazole. ATP + Aminoimidazole ribotide + HCO3- <=> ADP + Orthophosphate + 5-Carboxyamino-1-(5-phospho-D-ribosyl)imidazole (R07404, EC 6.3.4.18). Catalysed by 5-(carboxyamino)imidazole ribonucleotide synthase: GEV26_03520.
Step 7: 5-Carboxyamino-1-(5-phospho-D-ribosyl)imidazole <=> 1-(5-Phospho-D-ribosyl)-5-amino-4-imidazolecarboxylate (R07405, EC 5.4.99.18). Catalysed by 5-(carboxyamino)imidazole ribonucleotide mutase: purE (GEV26_03525).
Step 8: 1-(5-Phospho-D-ribosyl)-5-amino-4-imidazolecarboxylate <=> 1-(5'-Phosphoribosyl)-5-amino-4-(N-succinocarboxamide)-imidazole. ATP + 1-(5-Phospho-D-ribosyl)-5-amino-4-imidazolecarboxylate + L-Aspartate <=> ADP + Orthophosphate + 1-(5'-Phosphoribosyl)-5-amino-4-(N-succinocarboxamide)-imidazole (R04591, EC 6.3.2.6). Catalysed by phosphoribosylaminoimidazole-succinocarboxamide synthase: GEV26_01905.
Step 9: 1-(5'-Phosphoribosyl)-5-amino-4-(N-succinocarboxamide)-imidazole <=> 1-(5'-Phosphoribosyl)-5-amino-4-imidazolecarboxamide. 1-(5'-Phosphoribosyl)-5-amino-4-(N-succinocarboxamide)-imidazole <=> Fumarate + 1-(5'-Phosphoribosyl)-5-amino-4-imidazolecarboxamide (R04559, EC 4.3.2.2). Catalysed by adenylosuccinate lyase: GEV26_01895.
Step 10: 1-(5'-Phosphoribosyl)-5-amino-4-imidazolecarboxamide => 1-(5'-Phosphoribosyl)-5-formamido-4-imidazolecarboxamide. 10-Formyltetrahydrofolate + 1-(5'-Phosphoribosyl)-5-amino-4-imidazolecarboxamide <=> Tetrahydrofolate + 1-(5'-Phosphoribosyl)-5-formamido-4-imidazolecarboxamide (R04560, EC 2.1.2.3). Catalysed by phosphoribosylaminoimidazolecarboxamide formyltransferase / IMP cyclohydrolase: purH (GEV26_14475).
Step 11: 1-(5'-Phosphoribosyl)-5-formamido-4-imidazolecarboxamide <=> IMP. IMP + H2O <=> 1-(5'-Phosphoribosyl)-5-formamido-4-imidazolecarboxamide (R01127, EC 3.5.4.10). Catalysed by phosphoribosylaminoimidazolecarboxamide formyltransferase / IMP cyclohydrolase: purH.

Guanine ribonucleotide biosynthesis, IMP => GDP,GTP (module M00050, complete in this genome)
Step 1: IMP => Xanthosine 5'-phosphate. IMP + NAD+ + H2O <=> Xanthosine 5'-phosphate + NADH + H+ (R01130, EC 1.1.1.205). Catalysed by IMP dehydrogenase: GEV26_14640, guaB (GEV26_14650).
Step 2: Xanthosine 5'-phosphate => GMP. ATP + Xanthosine 5'-phosphate + Ammonia <=> AMP + Diphosphate + GMP (R01230, EC 6.3.5.2). Catalysed by GMP synthase (glutamine-hydrolysing): guaA (GEV26_14605). Alternatively: ATP + Xanthosine 5'-phosphate + L-Glutamine + H2O <=> AMP + Diphosphate + GMP + L-Glutamate (R01231, EC 6.3.5.2). Catalysed by GMP synthase (glutamine-hydrolysing): guaA.
Step 3: GMP <=> GDP. ATP + GMP <=> ADP + GDP (R00332, EC 2.7.4.8). Catalysed by guanylate kinase: GEV26_10115.
Step 4: GDP <=> GTP. ATP + GDP <=> ADP + GTP (R00330, EC 2.7.4.6). Catalysed by nucleoside-diphosphate kinase: GEV26_05340.

Adenine ribonucleotide biosynthesis, IMP => ADP,ATP (module M00049, complete in this genome)
Step 1: IMP => N6-(1,2-Dicarboxyethyl)-AMP. GTP + IMP + L-Aspartate <=> GDP + Orthophosphate + N6-(1,2-Dicarboxyethyl)-AMP (R01135, EC 6.3.4.4). Catalysed by adenylosuccinate synthase: GEV26_01885.
Step 2: N6-(1,2-Dicarboxyethyl)-AMP => AMP. N6-(1,2-Dicarboxyethyl)-AMP <=> Fumarate + AMP (R01083, EC 4.3.2.2). Catalysed by adenylosuccinate lyase: GEV26_01895.
Step 3: AMP <=> ADP. ATP + AMP <=> 2 ADP (R00127, EC 2.7.4.3). Catalysed by adenylate kinase: GEV26_14910.
Step 4: ADP <=> ATP. ATP + NDP <=> ADP + Nucleoside triphosphate (R00331, EC 2.7.4.6). Catalysed by nucleoside-diphosphate kinase: GEV26_05340.

Deoxyribonucleotide biosynthesis, ADP/GDP/CDP/UDP => dATP/dGTP/dCTP/dUTP (module M00053, complete in this genome)
Step 1: ADP => dADP. dADP + Thioredoxin disulfide + H2O <=> Thioredoxin + ADP (R02017, EC 1.17.4.1). Catalysed by ribonucleoside-diphosphate reductase alpha chain: GEV26_08310, GEV26_11030; ribonucleoside-diphosphate reductase beta chain: GEV26_08315.
Step 2: dADP <=> dATP. ATP + dADP <=> ADP + dATP (R01137, EC 2.7.4.6). Catalysed by nucleoside-diphosphate kinase: GEV26_05340.
Step 3: New starting compound: GDP => dGDP. dGDP + Thioredoxin disulfide + H2O <=> GDP + Thioredoxin (R02019, EC 1.17.4.1). Catalysed by ribonucleoside-diphosphate reductase alpha chain: GEV26_08310, GEV26_11030; ribonucleoside-diphosphate reductase beta chain: GEV26_08315.
Step 4: dGDP <=> dGTP. ATP + dGDP <=> ADP + dGTP (R01857, EC 2.7.4.6). Catalysed by nucleoside-diphosphate kinase: GEV26_05340.
Step 5: New starting compound: CDP => dCDP. dCDP + Thioredoxin disulfide + H2O <=> Thioredoxin + CDP (R02024, EC 1.17.4.1). Catalysed by ribonucleoside-diphosphate reductase alpha chain: GEV26_08310, GEV26_11030; ribonucleoside-diphosphate reductase beta chain: GEV26_08315.
Step 6: dCDP => dCTP. ATP + dCDP <=> ADP + dCTP (R02326, EC 2.7.4.6). Catalysed by nucleoside-diphosphate kinase: GEV26_05340.
Step 7: New starting compound: UDP => dUDP. dUDP + Thioredoxin disulfide + H2O <=> Thioredoxin + UDP (R02018, EC 1.17.4.1). Catalysed by ribonucleoside-diphosphate reductase alpha chain: GEV26_08310, GEV26_11030; ribonucleoside-diphosphate reductase beta chain: GEV26_08315.
Step 8: dUDP => dUTP. ATP + dUDP <=> ADP + dUTP (R02331, EC 2.7.4.6). Catalysed by nucleoside-diphosphate kinase: GEV26_05340.

Adenine ribonucleotide degradation, AMP => Urate (module M00958, partly present)
Step 1: AMP => IMP. Reaction R00181. No gene is listed for this step.
Step 2: IMP => Inosine. IMP + H2O <=> Inosine + Orthophosphate (R01126, EC 3.1.3.5). Catalysed by 5'-nucleotidase: GEV26_03355, GEV26_03360; 5'-nucleotidase: GEV26_14110.
Step 3: From the substrate of step 1: AMP => Adenosine. AMP + H2O <=> Adenosine + Orthophosphate (R00183, EC 3.1.3.5). Catalysed by 5'-nucleotidase: GEV26_03355, GEV26_03360; 5'-nucleotidase: GEV26_14110.
Step 4: Adenosine => Inosine. Adenosine + H2O <=> Inosine + Ammonia (R01560, EC 3.5.4.4). Catalysed by adenosine deaminase: GEV26_03305, GEV26_15190; purine-nucleoside/S-methyl-5'-thioadenosine phosphorylase / adenosine deaminase: GEV26_06915.
Step 5: Inosine <=> Hypoxanthine. Inosine + Orthophosphate <=> Hypoxanthine + alpha-D-Ribose 1-phosphate (R01863, EC 2.4.2.1). Catalysed by purine-nucleoside phosphorylase: GEV26_03380; purine-nucleoside/S-methyl-5'-thioadenosine phosphorylase / adenosine deaminase: GEV26_06915.
Step 6: Hypoxanthine => Xanthine. Reaction R01768 or R01769. No gene is listed for this step.
Step 7: Xanthine => Urate. Reaction R02103 or R02107. No gene is listed for this step.

Guanine ribonucleotide degradation, GMP => Urate (module M00959, partly present)
Step 1: GMP => Guanosine. GMP + H2O <=> Guanosine + Orthophosphate (R01227, EC 3.1.3.5). Catalysed by 5'-nucleotidase: GEV26_03355, GEV26_03360; 5'-nucleotidase: GEV26_14110.
Step 2: Guanosine <=> Guanine. Guanosine + Orthophosphate <=> Guanine + alpha-D-Ribose 1-phosphate (R02147, EC 2.4.2.1). Catalysed by purine-nucleoside phosphorylase: GEV26_03380; purine-nucleoside/S-methyl-5'-thioadenosine phosphorylase / adenosine deaminase: GEV26_06915.
Step 3: Guanine => Xanthine. Reaction R01676. No gene is listed for this step.
Step 4: Xanthine => Urate. Reaction R02103 or R02107. No gene is listed for this step.

Further reactions
* (S)-Allantoin <=> Allantoate. (S)-Allantoin + H2O <=> Allantoate (R02425, EC 3.5.2.5). Catalysed by allantoinase: GEV26_05855.
* D-Ribose 5-phosphate => 5-Phospho-alpha-D-ribose 1-diphosphate. ATP + D-Ribose 5-phosphate <=> AMP + 5-Phospho-alpha-D-ribose 1-diphosphate (R01049, EC 2.7.6.1). Catalysed by ribose-phosphate pyrophosphokinase: GEV26_13885, prs (GEV26_04695).
* 1-(5'-Phosphoribosyl)-5-amino-4-imidazolecarboxamide <=> 5-Amino-4-imidazolecarboxyamide. 1-(5'-Phosphoribosyl)-5-amino-4-imidazolecarboxamide + Diphosphate <=> 5-Amino-4-imidazolecarboxyamide + 5-Phospho-alpha-D-ribose 1-diphosphate (R04378, EC 2.4.2.7). Catalysed by adenine phosphoribosyltransferase: GEV26_10265.
* Adenine => Hypoxanthine. Adenine + H2O <=> Hypoxanthine + Ammonia (R01244, EC 3.5.4.2). Catalysed by adenine deaminase: GEV26_11690.
* Hypoxanthine => IMP. IMP + Diphosphate <=> Hypoxanthine + 5-Phospho-alpha-D-ribose 1-diphosphate (R01132, EC 2.4.2.8). Catalysed by hypoxanthine phosphoribosyltransferase: hpt (GEV26_16065).
* Adenine <=> Deoxyadenosine. Deoxyadenosine + Orthophosphate <=> Adenine + 2-Deoxy-D-ribose 1-phosphate (R02557, EC 2.4.2.1). Catalysed by purine-nucleoside phosphorylase: GEV26_03380.
* dAMP <=> dADP. ATP + dAMP <=> ADP + dADP (R01547, EC 2.7.4.3). Catalysed by adenylate kinase: GEV26_14910.
* dAMP <=> Deoxyadenosine. dAMP + H2O <=> Deoxyadenosine + Orthophosphate (R02088, EC 3.1.3.5). Catalysed by 5'-nucleotidase: GEV26_03355, GEV26_03360; 5'-nucleotidase: GEV26_14110.
* Deoxyadenosine => Deoxyinosine. Deoxyadenosine + H2O <=> Deoxyinosine + Ammonia (R02556, EC 3.5.4.4). Catalysed by adenosine deaminase: GEV26_03305, GEV26_15190.
* Deoxyinosine <=> Hypoxanthine. Deoxyinosine + Orthophosphate <=> Hypoxanthine + 2-Deoxy-D-ribose 1-phosphate (R02748, EC 2.4.2.1). Catalysed by purine-nucleoside phosphorylase: GEV26_03380.
* AMP <=> Adenine. AMP + Diphosphate <=> Adenine + 5-Phospho-alpha-D-ribose 1-diphosphate (R00190, EC 2.4.2.7). Catalysed by adenine phosphoribosyltransferase: GEV26_10265.
* Adenosine <=> AMP. ATP + Adenosine <=> ADP + AMP (R00185, EC 2.7.1.20). Catalysed by adenosine kinase: GEV26_06685.
* Adenosine <=> Adenine. Adenosine + Orthophosphate <=> Adenine + alpha-D-Ribose 1-phosphate (R01561, EC 2.4.2.1). Catalysed by purine-nucleoside phosphorylase: GEV26_03380; purine-nucleoside/S-methyl-5'-thioadenosine phosphorylase / adenosine deaminase: GEV26_06915.
* Xanthine => Xanthosine 5'-phosphate. Xanthosine 5'-phosphate + Diphosphate <=> Xanthine + 5-Phospho-alpha-D-ribose 1-diphosphate (R02142, EC 2.4.2.8). Catalysed by hypoxanthine phosphoribosyltransferase: hpt.
* Xanthosine 5'-phosphate => Xanthosine. Xanthosine 5'-phosphate + H2O <=> Xanthosine + Orthophosphate (R02719, EC 3.1.3.5). Catalysed by 5'-nucleotidase: GEV26_03355, GEV26_03360; 5'-nucleotidase: GEV26_14110.
* Xanthosine <=> Xanthine. Xanthosine + Orthophosphate <=> Xanthine + alpha-D-Ribose 1-phosphate (R02297, EC 2.4.2.1). Catalysed by purine-nucleoside phosphorylase: GEV26_03380.
* Carbamoyl phosphate => HCO3- + Ammonia. ATP + Ammonia + HCO3- <=> ADP + Carbamoyl phosphate + H2O (R00150, EC 2.7.2.2). Catalysed by carbamate kinase: arcC (GEV26_08465).
* ADP => P1,P4-Bis(5'-adenosyl)tetraphosphate. ADP + ATP <=> Orthophosphate + P1,P4-Bis(5'-adenosyl)tetraphosphate (R00126, EC 2.7.7.53). Catalysed by ATP adenylyltransferase: GEV26_10335.
* ATP => 3',5'-Cyclic AMP. ATP <=> 3',5'-Cyclic AMP + Diphosphate (R00089, EC 4.6.1.1). Catalysed by adenylate cyclase: GEV26_03515, GEV26_04300.
* GMP => IMP. IMP + Ammonia + NADP+ <=> GMP + NADPH + H+ (R01134, EC 1.7.1.7). Catalysed by GMP reductase: GEV26_01655.
* Guanine => GMP. GMP + Diphosphate <=> Guanine + 5-Phospho-alpha-D-ribose 1-diphosphate (R01229, EC 2.4.2.8). Catalysed by hypoxanthine phosphoribosyltransferase: hpt.
* dGTP => dGMP. dGTP + H2O <=> dGMP + Diphosphate (R01855, EC 3.6.1.-). Catalysed by XTP/dITP diphosphohydrolase: rdgB (GEV26_04715).
* dGMP <=> Deoxyguanosine. dGMP + H2O <=> Deoxyguanosine + Orthophosphate (R01968, EC 3.1.3.5). Catalysed by 5'-nucleotidase: GEV26_03355, GEV26_03360; 5'-nucleotidase: GEV26_14110.
* dGMP <=> dGDP. ATP + dGMP <=> ADP + dGDP (R02090, EC 2.7.4.8). Catalysed by guanylate kinase: GEV26_10115.
* N6-Succino-2-amino-2'-deoxyadenylate => dZMP. N6-Succino-2-amino-2'-deoxyadenylate <=> dZMP + Fumarate (R12851, EC 4.3.2.2). Catalysed by adenylosuccinate lyase: GEV26_01895.
* dZMP => dZDP. dZMP + ATP <=> dZDP + ADP (R12852, EC 2.7.4.8). Catalysed by guanylate kinase: GEV26_10115.
* dZDP => dZTP. dZDP + ATP <=> dZTP + ADP (R12853, EC 2.7.4.6). Catalysed by nucleoside-diphosphate kinase: GEV26_05340.
* Deoxyguanosine <=> Guanine. Deoxyguanosine + Orthophosphate <=> Guanine + 2-Deoxy-D-ribose 1-phosphate (R01969, EC 2.4.2.1). Catalysed by purine-nucleoside phosphorylase: GEV26_03380.
* dGTP => Deoxyguanosine. dGTP + H2O <=> Deoxyguanosine + Triphosphate (R01856, EC 3.1.5.1). Catalysed by dGTPase: GEV26_06070.
* GTP => Guanosine 3'-diphosphate 5'-triphosphate. ATP + GTP <=> AMP + Guanosine 3'-diphosphate 5'-triphosphate (R00429, EC 2.7.6.5). Catalysed by GTP diphosphokinase / guanosine-3',5'-bis(diphosphate) 3'-diphosphatase: GEV26_10260; GTP pyrophosphokinase: GEV26_08030.
* Guanosine 3'-diphosphate 5'-triphosphate <=> Guanosine 3',5'-bis(diphosphate). Guanosine 3'-diphosphate 5'-triphosphate + H2O <=> Guanosine 3',5'-bis(diphosphate) + Orthophosphate (R03409, EC 3.6.1.11, 3.6.1.40). Catalysed by exopolyphosphatase / guanosine-5'-triphosphate,3'-diphosphate pyrophosphatase: GEV26_13630, GEV26_15930.
* Guanosine 3',5'-bis(diphosphate) <=> GDP. Guanosine 3',5'-bis(diphosphate) + H2O <=> GDP + Diphosphate (R00336, EC 3.1.7.2). Catalysed by GTP diphosphokinase / guanosine-3',5'-bis(diphosphate) 3'-diphosphatase: GEV26_10260.
* GTP => 3',5'-Cyclic GMP. GTP <=> 3',5'-Cyclic GMP + Diphosphate (R00434, EC 4.6.1.1). Catalysed by adenylate cyclase: GEV26_03515, GEV26_04300.
* IDP <=> ITP. ATP + IDP <=> ADP + ITP (R00722, EC 2.7.4.6). Catalysed by nucleoside-diphosphate kinase: GEV26_05340.
* ITP => IMP. ITP + H2O <=> IMP + Diphosphate (R00720, EC 3.6.1.66). Catalysed by XTP/dITP diphosphohydrolase: rdgB.
* XTP => Xanthosine 5'-phosphate. XTP + H2O <=> Xanthosine 5'-phosphate + Diphosphate (R02720, EC 3.6.1.66). Catalysed by XTP/dITP diphosphohydrolase: rdgB.
* dIDP <=> dITP. ATP + dIDP <=> ADP + dITP (R03530, EC 2.7.4.6). Catalysed by nucleoside-diphosphate kinase: GEV26_05340.
* dITP => 2'-Deoxyinosine 5'-phosphate. dITP + H2O <=> 2'-Deoxyinosine 5'-phosphate + Diphosphate (R03531, EC 3.6.1.66). Catalysed by XTP/dITP diphosphohydrolase: rdgB.
* Sulfate => Adenylyl sulfate. ATP + Sulfate <=> Diphosphate + Adenylyl sulfate (R00529, EC 2.7.7.4). Catalysed by sulfate adenylyltransferase subunit 1: GEV26_08965; sulfate adenylyltransferase subunit 2: cysD (GEV26_08960).
* Adenylyl sulfate => P1,P4-Bis(5'-adenosyl)tetraphosphate. Adenylyl sulfate + ATP <=> Sulfate + P1,P4-Bis(5'-adenosyl)tetraphosphate (R01618, EC 2.7.7.53). Catalysed by ATP adenylyltransferase: GEV26_10335.

Modules complete in this genome
* De novo purine biosynthesis, PRPP + glutamine => IMP (M00048)
* Adenine ribonucleotide biosynthesis, IMP => ADP,ATP (M00049)
* Guanine ribonucleotide biosynthesis, IMP => GDP,GTP (M00050)
* Deoxyribonucleotide biosynthesis, ADP/GDP/CDP/UDP => dATP/dGTP/dCTP/dUTP (M00053)
* PRPP biosynthesis, ribose-5P => PRPP (M00005)
